Peptidoglycan biosynthesis - Thalassococcus sp. S3
KEGG pathway thaa00550
Organism: Thalassococcus sp. S3 (Prokaryotes > Bacteria > Alphaproteobacteria > Thalassococcus)
Genes are placed on KEGG's reference pathway by orthology. The organism may not use every step.
Class: Metabolism > Glycan biosynthesis and metabolism

Peptidoglycan is a macromolecule made of long aminosugar strands cross-linked by short peptides. It forms the cell wall in bacteria surrounding the cytoplasmic membrane. The glycan strands are typically comprised of repeating N-acetylglucosamine (GlcNAc) and N-acetylmuramic acid (MurNAc) disaccharides. Each MurNAc is linked to a peptide of three to five amino acid residues. Disaccharide subunits are first assembled on the cytoplasmic side of the bacterial membrane on a polyisoprenoid anchor (lipid I and II). Polymerization of disaccharide subunits by transglycosylases and cross-linking of glycan strands by transpeptidases occur on the other side of the membrane. Bacterial cell wall biosynthesis inhibitors form a major class of antibiotics.

## Reactions
* UDP-N-acetyl-alpha-D-glucosamine => UDP-N-acetyl-3-(1-carboxyvinyl)-D-glucosamine. Phosphoenolpyruvate + UDP-N-acetyl-alpha-D-glucosamine <=> UDP-N-acetyl-3-(1-carboxyvinyl)-D-glucosamine + Orthophosphate (R00660, EC 2.5.1.7). Catalysed by UDP-N-acetylglucosamine 1-carboxyvinyltransferase: murA (CFI11_18575).
* UDP-N-acetyl-3-(1-carboxyvinyl)-D-glucosamine => UDP-N-acetylmuramate. UDP-N-acetylmuramate + NAD+ <=> UDP-N-acetyl-3-(1-carboxyvinyl)-D-glucosamine + NADH + H+ (R03191, EC 1.3.1.98). Catalysed by UDP-N-acetylmuramate dehydrogenase: CFI11_08485.
* UDP-N-acetylmuramate => UDP-N-acetylmuramoyl-L-alanine. ATP + UDP-N-acetylmuramate + L-Alanine <=> ADP + Orthophosphate + UDP-N-acetylmuramoyl-L-alanine (R03193, EC 6.3.2.8). Catalysed by UDP-N-acetylmuramate--alanine ligase: CFI11_08475.
* UDP-N-acetylmuramoyl-L-alanine => UDP-N-acetylmuramoyl-L-alanyl-D-glutamate. ATP + UDP-N-acetylmuramoyl-L-alanine + D-Glutamate <=> ADP + Orthophosphate + UDP-N-acetylmuramoyl-L-alanyl-D-glutamate (R02783, EC 6.3.2.9). Catalysed by UDP-N-acetylmuramoylalanine--D-glutamate ligase: CFI11_08455.
* UDP-N-acetylmuramoyl-L-alanyl-gamma-D-glutamyl-L-lysine + D-Alanyl-D-alanine => UDPMurNAc(oyl-L-Ala-D-gamma-Glu-L-Lys-D-Ala-D-Ala). ATP + UDP-N-acetylmuramoyl-L-alanyl-gamma-D-glutamyl-L-lysine + D-Alanyl-D-alanine <=> ADP + Orthophosphate + UDPMurNAc(oyl-L-Ala-D-gamma-Glu-L-Lys-D-Ala-D-Ala) (R04573, EC 6.3.2.10). Catalysed by UDP-N-acetylmuramoyl-tripeptide--D-alanyl-D-alanine ligase: CFI11_08435.
* UDPMurNAc(oyl-L-Ala-D-gamma-Glu-L-Lys-D-Ala-D-Ala) + di-trans,poly-cis-Undecaprenyl phosphate => MurAc(oyl-L-Ala-D-gamma-Glu-L-Lys-D-Ala-D-Ala)-diphospho-undecaprenol. UDPMurNAc(oyl-L-Ala-D-gamma-Glu-L-Lys-D-Ala-D-Ala) + di-trans,poly-cis-Undecaprenyl phosphate <=> UMP + MurAc(oyl-L-Ala-D-gamma-Glu-L-Lys-D-Ala-D-Ala)-diphospho-undecaprenol (R05629, EC 2.7.8.13). Catalysed by phospho-N-acetylmuramoyl-pentapeptide-transferase: CFI11_08440.
* MurAc(oyl-L-Ala-D-gamma-Glu-L-Lys-D-Ala-D-Ala)-diphospho-undecaprenol => Undecaprenyl-diphospho-N-acetylmuramoyl-(N-acetylglucosamine)-L-alanyl-gamma-D-glutamyl-L-lysyl-D-alanyl-D-alanine. MurAc(oyl-L-Ala-D-gamma-Glu-L-Lys-D-Ala-D-Ala)-diphospho-undecaprenol + UDP-N-acetyl-alpha-D-glucosamine <=> Undecaprenyl-diphospho-N-acetylmuramoyl-(N-acetylglucosamine)-L-alanyl-gamma-D-glutamyl-L-lysyl-D-alanyl-D-alanine + UDP (R05662, EC 2.4.1.227). Catalysed by UDP-N-acetylglucosamine--N-acetylmuramyl-(pentapeptide) pyrophosphoryl-undecaprenol N-acetylglucosamine transferase: CFI11_08470.
* UDP-N-acetylmuramoyl-L-alanyl-D-glutamate => UDP-N-acetylmuramoyl-L-alanyl-gamma-D-glutamyl-meso-2,6-diaminopimelate. ATP + UDP-N-acetylmuramoyl-L-alanyl-D-glutamate + meso-2,6-Diaminoheptanedioate <=> ADP + Orthophosphate + UDP-N-acetylmuramoyl-L-alanyl-gamma-D-glutamyl-meso-2,6-diaminopimelate (R02788, EC 6.3.2.13). Catalysed by UDP-N-acetylmuramoyl-L-alanyl-D-glutamate--2,6-diaminopimelate ligase: CFI11_08430.
* UDP-N-acetylmuramoyl-L-alanyl-gamma-D-glutamyl-meso-2,6-diaminopimelate + D-Alanyl-D-alanine => UDP-N-acetylmuramoyl-L-alanyl-D-glutamyl-6-carboxy-L-lysyl-D-alanyl-D-alanine. ATP + UDP-N-acetylmuramoyl-L-alanyl-gamma-D-glutamyl-meso-2,6-diaminopimelate + D-Alanyl-D-alanine <=> ADP + Orthophosphate + UDP-N-acetylmuramoyl-L-alanyl-D-glutamyl-6-carboxy-L-lysyl-D-alanyl-D-alanine (R04617, EC 6.3.2.10). Catalysed by UDP-N-acetylmuramoyl-tripeptide--D-alanyl-D-alanine ligase: CFI11_08435.
* UDP-N-acetylmuramoyl-L-alanyl-D-glutamyl-6-carboxy-L-lysyl-D-alanyl-D-alanine + di-trans,poly-cis-Undecaprenyl phosphate => Undecaprenyl-diphospho-N-acetylmuramoyl-L-alanyl-D-glutamyl-meso-2,6-diaminopimeloyl-D-alanyl-D-alanine. UDP-N-acetylmuramoyl-L-alanyl-D-glutamyl-6-carboxy-L-lysyl-D-alanyl-D-alanine + di-trans,poly-cis-Undecaprenyl phosphate <=> UMP + Undecaprenyl-diphospho-N-acetylmuramoyl-L-alanyl-D-glutamyl-meso-2,6-diaminopimeloyl-D-alanyl-D-alanine (R05630, EC 2.7.8.13). Catalysed by phospho-N-acetylmuramoyl-pentapeptide-transferase: CFI11_08440.
* Undecaprenyl-diphospho-N-acetylmuramoyl-L-alanyl-D-glutamyl-meso-2,6-diaminopimeloyl-D-alanyl-D-alanine => Undecaprenyl-diphospho-N-acetylmuramoyl-(N-acetylglucosamine)-L-alanyl-D-glutamyl-meso-2,6-diaminopimeloyl-D-alanyl-D-alanine. Undecaprenyl-diphospho-N-acetylmuramoyl-L-alanyl-D-glutamyl-meso-2,6-diaminopimeloyl-D-alanyl-D-alanine + UDP-N-acetyl-alpha-D-glucosamine <=> Undecaprenyl-diphospho-N-acetylmuramoyl-(N-acetylglucosamine)-L-alanyl-D-glutamyl-meso-2,6-diaminopimeloyl-D-alanyl-D-alanine + UDP (R05032, EC 2.4.1.227). Catalysed by UDP-N-acetylglucosamine--N-acetylmuramyl-(pentapeptide) pyrophosphoryl-undecaprenol N-acetylglucosamine transferase: CFI11_08470.
* UDP-N-acetyl-3-(1-carboxyvinyl)-D-glucosamine => UDP-N-acetylmuramate. UDP-N-acetylmuramate + NADP+ <=> UDP-N-acetyl-3-(1-carboxyvinyl)-D-glucosamine + NADPH + H+ (R03192, EC 1.3.1.98). Catalysed by UDP-N-acetylmuramate dehydrogenase: CFI11_08485.
* D-Alanine <=> D-Alanyl-D-alanine. ATP + 2 D-Alanine <=> ADP + Orthophosphate + D-Alanyl-D-alanine (R01150, EC 6.3.2.4). Catalysed by D-alanine-D-alanine ligase: CFI11_08490.
* trans,trans-Farnesyl diphosphate => di-trans,poly-cis-Undecaprenyl diphosphate. trans,trans-Farnesyl diphosphate + 8 Isopentenyl diphosphate <=> di-trans,poly-cis-Undecaprenyl diphosphate + 8 Diphosphate (R06447, EC 2.5.1.31). Catalysed by undecaprenyl diphosphate synthase: CFI11_10695.
* di-trans,poly-cis-Undecaprenyl diphosphate => di-trans,poly-cis-Undecaprenyl phosphate. di-trans,poly-cis-Undecaprenyl diphosphate + H2O <=> di-trans,poly-cis-Undecaprenyl phosphate + Orthophosphate (R05627, EC 3.6.1.27). Catalysed by undecaprenyl-diphosphatase: CFI11_23050.

## Other genes on the map
* CFI11_23020: monofunctional biosynthetic peptidoglycan transglycosylase [K03814; EC 2.4.99.28]
* CFI11_09525: penicillin-binding protein [K05366; EC 2.4.99.28, 3.4.16.4]
* pbpC (CFI11_01145): penicillin-binding protein 1C [K05367; EC 2.4.99.28]
* ftsW (CFI11_08465): putative lipid II flippase FtsW [K03588; EC 2.4.99.28]
* CFI11_03365: rod shape-determining protein RodA [K05837; EC 2.4.99.28]
* mrdA (CFI11_03370): penicillin-binding protein 2 [K05515; EC 3.4.16.4]
* CFI11_08425: cell division protein FtsI [K03587; EC 3.4.16.4]
* CFI11_03770: D-alanyl-D-alanine carboxypeptidase [K07258; EC 3.4.16.4]
* CFI11_15535: D-alanyl-D-alanine carboxypeptidase [K07258; EC 3.4.16.4]
* dacB (CFI11_03525): D-alanyl-D-alanine carboxypeptidase/D-alanyl-D-alanine-endopeptidase [K07259; EC 3.4.16.4, 3.4.21.-]
